MapMan bin: Cell cycle > interphase > DNA replication > elongation > DNA polymerase epsilon complex
Species: Arabidopsis thaliana
Database: MapMan bin assignment (Mercator4 X4, Ensembl Plants 39)
Identifier: 13.2.2.3.3
Parent bin: Cell cycle > interphase > DNA replication > elongation
Child terms with annotated genes: Cell cycle > interphase > DNA replication > elongation > DNA polymerase epsilon complex > POL2/POLE1 catalytic component (2); Cell cycle > interphase > DNA replication > elongation > DNA polymerase epsilon complex > Dpb2 non-catalytic component (1); Cell cycle > interphase > DNA replication > elongation > DNA polymerase epsilon complex > Dpb4 non-catalytic component (1)

Cell cycle > interphase > DNA replication > elongation > DNA polymerase epsilon complex > POL2/POLE1 catalytic component (2):
- TIL1 (DNA polymerase epsilon catalytic subunit)
- TIL2 (DNA polymerase epsilon catalytic subunit)

Cell cycle > interphase > DNA replication > elongation > DNA polymerase epsilon complex > Dpb2 non-catalytic component (1):
DPB2

Cell cycle > interphase > DNA replication > elongation > DNA polymerase epsilon complex > Dpb4 non-catalytic component (1):
- NF-YB11 (nuclear factor Y, subunit B11)
